# Two-component system - Bacteroides helcogenes
KEGG pathway bhl02020
Organism: Bacteroides helcogenes (Prokaryotes > Bacteria > Bacteroidota > Bacteroides)
Derived from the reference map by orthology, which does not show that the pathway is active here.
Class: Environmental Information Processing > Signal transduction

Interactions and regulation (reference wiring, genes placed by orthology)
  Orthophosphate is linked to Bache_0024 [phoR]/Bache_2944 [phoR] (relation type not given).
  Bache_0024 [phoR]/Bache_2944 [phoR] activates Bache_2943 [phoB1] by phosphorylation.
  Bache_2943 [phoB1] induces expression of Bache_0352 [ALP]/Bache_0060 [ALP].
  Potassium cation activates Bache_0219 [kdpD].

Genes
  Bache_0024: integral membrane sensor signal transduction histidine kinase [K07636; EC 2.7.13.3]
  Bache_2944: integral membrane sensor signal transduction histidine kinase [K07636; EC 2.7.13.3]
  Bache_2943: two component transcriptional regulator, winged helix family [K07658]
  Bache_0352: Alkaline phosphatase [K01077; EC 3.1.3.1]
  Bache_0060: Alkaline phosphatase [K01077; EC 3.1.3.1]
  Bache_1906: phosphate ABC transporter substrate-binding protein, PhoT family [K02040]
  Bache_1168: Acid phosphatase [K09474; EC 3.1.3.2]
  Bache_1928: protease Do [K04771; EC 3.4.21.107]
  Bache_0219: osmosensitive K channel signal transduction histidine kinase, sensor subunit KdpD [K07646; EC 2.7.13.3]
  Bache_0222: potassium-transporting ATPase, A subunit [K01546]
  Bache_0221: K+-transporting ATPase, B subunit [K01547; EC 7.2.2.6]
  Bache_0220: Potassium-transporting ATPase [K01548]
  Bache_0001: chromosomal replication initiator protein DnaA [K02313]
  Bache_0292: amino acid adenylation domain protein [K03367; EC 6.1.1.13]
  Bache_0830: peptidase M15D vanX D-ala-D-ala dipeptidase [K08641; EC 3.4.13.22]
  Bache_3057: anaerobic c4-dicarboxylate antiporter, Dcu family [K07792]
  Bache_2072: nitrogen regulatory protein P-II [K04751]
  Bache_0570: L-glutamine synthetase [K01915; EC 6.3.1.2]
  Bache_1514: L-glutamine synthetase [K01915; EC 6.3.1.2]
  Bache_2070: L-glutamine synthetase [K01915; EC 6.3.1.2]
  Bache_1127: two component, sigma54 specific, transcriptional regulator, Fis family [K07713]
  Bache_0949: RNA polymerase, sigma 54 subunit, RpoN/SigL [K03092]
  Bache_2707: cytochrome bd quinol oxidase subunit 1 apoprotein [K00425; EC 7.1.1.7]
  Bache_2706: cytochrome bd quinol oxidase subunit 2 apoprotein [K00426; EC 7.1.1.7]
  Bache_0259: outer membrane efflux protein [K12340]
  Bache_2710: outer membrane efflux protein [K12340]
  Bache_1096: outer membrane efflux protein [K12340]
  Bache_1031: protein tyrosine phosphatase [K25307; EC 3.1.3.48]
  Bache_0858: UDP-N-Acetylglucosamine 2-epimerase [K01791; EC 5.1.3.14]
  Bache_2634: UDP-N-acetylglucosamine 2-epimerase [K01791; EC 5.1.3.14]
  Bache_2456: UDP-N-Acetylglucosamine 2-epimerase [K01791; EC 5.1.3.14]
  Bache_0857: nucleotide sugar dehydrogenase [K02472; EC 1.1.1.336]
  Bache_2457: nucleotide sugar dehydrogenase [K02472; EC 1.1.1.336]
  Bache_0610: glycoside hydrolase family 5 [K01179; EC 3.2.1.4]
  Bache_1764: RNA polymerase, sigma-24 subunit, ECF subfamily [K23514]
  Bache_0028: RNA polymerase, sigma-24 subunit, ECF subfamily [K23514]
  Bache_0276: RNA polymerase, sigma-24 subunit, ECF subfamily [K23514]
  Bache_2470: RNA polymerase, sigma-24 subunit, ECF subfamily [K23514]
  Bache_0012: RNA polymerase, sigma-24 subunit, ECF subfamily [K23514]
  Bache_2931: RNA polymerase, sigma-24 subunit, ECF subfamily [K23514]
  Bache_0104: RNA polymerase, sigma-24 subunit, ECF subfamily [K23514]
  Bache_2998: RNA polymerase, sigma-24 subunit, ECF subfamily [K23514]
  Bache_0790: RNA polymerase, sigma-24 subunit, ECF subfamily [K23514]
  Bache_0128: RNA polymerase, sigma-24 subunit, ECF subfamily [K23514]
  Bache_0511: RNA polymerase, sigma-24 subunit, ECF subfamily [K23514]
  Bache_1864: RNA polymerase, sigma-24 subunit, ECF subfamily [K23514]
  Bache_1722: RNA polymerase, sigma-24 subunit, ECF subfamily [K23514]
  Bache_0275: anti-FecI sigma factor, FecR [K07165]
  Bache_0103: anti-FecI sigma factor, FecR [K07165]
  Bache_0789: anti-FecI sigma factor, FecR [K07165]
  Bache_1765: anti-FecI sigma factor, FecR [K07165]
  Bache_1724: anti-FecI sigma factor, FecR [K07165]
  Bache_1865: anti-FecI sigma factor, FecR [K07165]
  Bache_2930: anti-FecI sigma factor, FecR [K07165]
